RNA processing > RNA modification > N6-threonylcarbamoylation > threonylcarbamoyl-AMP synthase (SUA5)
Vanilla planifolia, MapMan bin assignment (PLAZA 5.0)

Identifier: 16.5.2.1
Parent bin: RNA processing > RNA modification > N6-threonylcarbamoylation

Genes assigned to this bin (2):
- HPP92_001419
- HPP92_018599
